Pantothenate/CoA biosynthesis in Neotabrizicola shimadae N10

Genome GCF_019623905.1 (Alphaproteobacteria); 7 of 13 orthologous groups present.

- PanB, Ketopantoate hydroxymethyltransferase (COG0413; EC 2.1.2.11): JO391_RS12680 (WP_220660846.1, 276 aa), JO391_RS13590 (WP_220661013.1, 265 aa), JO391_RS20210 (WP_220664707.1, 273 aa), JO391_RS20820 (WP_220664699.1, 263 aa)
  (6R)-5,10-methylene-5,6,7,8-tetrahydrofolate + 3-methyl-2-oxobutanoate + H2O = 2-dehydropantoate + (6S)-5,6,7,8-tetrahydrofolate
- GadA, Aspartate 1-decarboxylase (COG0076; EC 4.1.1.11): JO391_RS02115 (WP_220662566.1, 474 aa), JO391_RS15470 (WP_220661343.1, 465 aa)
  L-aspartate + H(+) = beta-alanine + CO2
- PanC, Pantothenate synthetase (pantoate--beta-alanine ligase, AMP-forming) (COG0414; EC 6.3.2.1): JO391_RS12685 (WP_220660847.1, 280 aa)
  (R)-pantoate + beta-alanine + ATP = (R)-pantothenate + AMP + diphosphate + H(+)
- CoaA, Pantothenate kinase (COG1072; EC 2.7.1.33): JO391_RS10295 (WP_220660409.1, 203 aa)
  (R)-pantothenate + ATP = (R)-4'-phosphopantothenate + ADP + H(+)
- CoaBC, Phosphopantothenoylcysteine synthetase (COG0452; EC 4.1.1.36;EC 6.3.2.5): JO391_RS03285 (WP_220662777.1, 398 aa)
  N-[(R)-4-phosphopantothenoyl]-L-cysteine + H(+) = (R)-4'-phosphopantetheine + CO2; (R)-4'-phosphopantothenate + L-cysteine + CTP = N-[(R)-4-phosphopantothenoyl]-L-cysteine + CMP + diphosphate + H(+)
- CoaD, Phosphopantetheine adenylyltransferase (COG0669; EC 2.7.7.3): JO391_RS05710 (WP_220663252.1, 163 aa)
  (R)-4'-phosphopantetheine + ATP + H(+) = 3'-dephospho-CoA + diphosphate
- CoaE, Dephospho-CoA kinase (COG0237; EC 2.7.1.24): JO391_RS17085 (WP_220661639.1, 197 aa)
  3'-dephospho-CoA + ATP = ADP + CoA + H(+)
Not found in this genome: PanE (COG1893), PanD (COG0853), aPPS (COG1701), PanK (COG5146), PoK (COG1829), CAB4 (COG1019)
